L-methionine biosynthesis via de novo pathway in Candidatus Odyssella acanthamoebae

Class: Amino-acid biosynthesis. Proteins placed by automatic annotation (unreviewed entries).

Sub-pathway: L-homoserine from L-aspartate
Step 1 of 3: aspartate kinase (EC 2.7.2.4). Genes: ID47_04690 (A0A077ASL7)
  L-aspartate + ATP = 4-phospho-L-aspartate + ADP [RHEA:23776]
Step 2 of 3: aspartate-semialdehyde dehydrogenase (EC 1.2.1.11). Genes: asd (ID47_08085, A0A077B164)
  L-aspartate 4-semialdehyde + phosphate + NADP(+) = 4-phospho-L-aspartate + NADPH + H(+) [RHEA:24284]
